LOC105157454 targets
Sesamum indicum, PlantRegMap

Method: promoter motif matches that lie in conserved elements or pass the FunTFBS conservation filter

Targets with a functional binding site (FunTFBS) (278):
LOC105155429, LOC105155796, LOC105155805, LOC105155936, LOC105155995, LOC105156332, LOC105156539, LOC105156543, LOC105156558, LOC105156575, LOC105156642, LOC105156643, LOC105156748, LOC105156961, LOC105157058, LOC105157086, LOC105157272, LOC105157274, LOC105157310, LOC105157355, LOC105157356, LOC105157391, LOC105157513, LOC105157576, LOC105157579,
LOC105157605, LOC105157673, LOC105157790, LOC105157834, LOC105157890, LOC105157893, LOC105157902, LOC105157922, LOC105158000, LOC105158155, LOC105158165, LOC105158316, LOC105158392, LOC105158529, LOC105158598, LOC105158643, LOC105158658, LOC105158779, LOC105159115, LOC105159323, LOC105159491, LOC105159506, LOC105159629, LOC105159654, LOC105159734,
LOC105159882, LOC105160025, LOC105160065, LOC105160068, LOC105160100, LOC105160213, LOC105160592, LOC105161000, LOC105161131, LOC105161195, LOC105161304, LOC105161366, LOC105161484, LOC105161613, LOC105161762, LOC105161799, LOC105161838, LOC105161847, LOC105162248, LOC105162283, LOC105162377, LOC105162460, LOC105162461, LOC105162527, LOC105162749,
LOC105162777, LOC105162833, LOC105162866, LOC105162901, LOC105162957, LOC105163081, LOC105163113, LOC105163156, LOC105163251, LOC105163419, LOC105163447, LOC105163475, LOC105163598, LOC105163687, LOC105163751, LOC105163754, LOC105163808, LOC105163818, LOC105163820, LOC105163863, LOC105164249, LOC105164495, LOC105164510, LOC105164610, LOC105165027,
LOC105165049, LOC105165134, LOC105165135, LOC105165262, LOC105165267, LOC105165409, LOC105165431, LOC105165432, LOC105165434, LOC105165492, LOC105165772, LOC105165810, LOC105165812, LOC105165813, LOC105165844, LOC105165932, LOC105166051, LOC105166070, LOC105166109, LOC105166266, LOC105166278, LOC105166325, LOC105166418, LOC105166496, LOC105166499,
LOC105166771, LOC105166803, LOC105166807, LOC105166814, LOC105166878, LOC105166912, LOC105166937, LOC105166938, LOC105167024, LOC105167030, LOC105167104, LOC105167136, LOC105167315, LOC105167526, LOC105167531, LOC105167640, LOC105167730, LOC105167745, LOC105167746, LOC105168053, LOC105168156, LOC105168206, LOC105168331, LOC105168381, LOC105168454,
LOC105168480, LOC105168613, LOC105168627, LOC105168651, LOC105168681, LOC105168795, LOC105168970, LOC105168997, LOC105169137, LOC105169272, LOC105169312, LOC105169396, LOC105169422, LOC105169425, LOC105169463, LOC105169504, LOC105169883, LOC105169961, LOC105170236, LOC105170264, LOC105170315, LOC105170350, LOC105170477, LOC105170541, LOC105170586,
LOC105170596, LOC105170669, LOC105170684, LOC105170716, LOC105170764, LOC105170804, LOC105170805, LOC105170902, LOC105170970, LOC105170997, LOC105170998, LOC105171134, LOC105171144, LOC105171149, LOC105171327, LOC105171576, LOC105171652, LOC105171828, LOC105171939, LOC105172074, LOC105172105, LOC105172142, LOC105172235, LOC105172473, LOC105172543,
LOC105172550, LOC105172671, LOC105172706, LOC105172741, LOC105172811, LOC105172866, LOC105172876, LOC105172959, LOC105173128, LOC105173316, LOC105173414, LOC105173450, LOC105173513, LOC105173590, LOC105173685, LOC105173978, LOC105174064, LOC105174074, LOC105174127, LOC105174506, LOC105174538, LOC105174655, LOC105174670, LOC105174904, LOC105174913,
LOC105174939, LOC105174989, LOC105175151, LOC105175332, LOC105175414, LOC105175445, LOC105175543, LOC105175637, LOC105176063, LOC105176075, LOC105176099, LOC105176192, LOC105176328, LOC105176633, LOC105176878, LOC105176926, LOC105176955, LOC105177027, LOC105177091, LOC105177309, LOC105177334, LOC105177427, LOC105177468, LOC105177520, LOC105177533,
LOC105177603, LOC105177633, LOC105177674, LOC105177861, LOC105177945, LOC105178097, LOC105178200, LOC105178415, LOC105178430, LOC105178506, LOC105178627, LOC105178875, LOC105179057, LOC105179084, LOC105179098, LOC105179347, LOC105179589, LOC105179701, LOC105179765, LOC105179774, LOC105180037, psaB, rrn23, TRNAC-GCA, TRNAD-GUC,
TRNAL-CAA, TRNAM-CAU, TRNAN-GUU

Targets with a motif in a conserved element (723):
LOC105155178 LOC105155372 LOC105155386 LOC105155530 LOC105155544 LOC105155549 LOC105155578 LOC105155658 LOC105155668 LOC105155712 LOC105155717 LOC105155821 LOC105155896 LOC105155903 LOC105155935 LOC105155937 LOC105155989 LOC105156090 LOC105156100 LOC105156153 LOC105156177 LOC105156186 LOC105156194 LOC105156312 LOC105156319
LOC105156330 LOC105156350 LOC105156368 LOC105156376 LOC105156387 LOC105156418 LOC105156419 LOC105156549 LOC105156565 LOC105156637 LOC105156638 LOC105156648 LOC105156658 LOC105156720 LOC105156730 LOC105156773 LOC105156777 LOC105156795 LOC105156799 LOC105156801 LOC105156880 LOC105156905 LOC105156924 LOC105157019 LOC105157071
LOC105157079 LOC105157097 LOC105157131 LOC105157149 LOC105157183 LOC105157208 LOC105157268 LOC105157275 LOC105157297 LOC105157364 LOC105157397 LOC105157400 LOC105157418 LOC105157440 LOC105157441 LOC105157450 LOC105157519 LOC105157571 LOC105157573 LOC105157619 LOC105157660 LOC105157671 LOC105157701 LOC105157732 LOC105157777
LOC105157810 LOC105157831 LOC105157837 LOC105157848 LOC105157856 LOC105157863 LOC105157926 LOC105157941 LOC105158030 LOC105158089 LOC105158187 LOC105158260 LOC105158307 LOC105158340 LOC105158345 LOC105158418 LOC105158451 LOC105158457 LOC105158476 LOC105158511 LOC105158515 LOC105158531 LOC105158538 LOC105158568 LOC105158629
LOC105158746 LOC105158775 LOC105158795 LOC105158849 LOC105158875 LOC105158926 LOC105158935 LOC105158961 LOC105159001 LOC105159003 LOC105159020 LOC105159030 LOC105159099 LOC105159114 LOC105159128 LOC105159259 LOC105159353 LOC105159370 LOC105159381 LOC105159395 LOC105159404 LOC105159406 LOC105159523 LOC105159573 LOC105159580
LOC105159612 LOC105159649 LOC105159673 LOC105159762 LOC105159787 LOC105159949 LOC105160054 LOC105160056 LOC105160140 LOC105160194 LOC105160201 LOC105160204 LOC105160205 LOC105160256 LOC105160322 LOC105160326 LOC105160328 LOC105160338 LOC105160342 LOC105160372 LOC105160400 LOC105160414 LOC105160424 LOC105160454 LOC105160495
LOC105160499 LOC105160515 LOC105160572 LOC105160683 LOC105160687 LOC105160688 LOC105160690 LOC105160700 LOC105160706 LOC105160744 LOC105160769 LOC105160770 LOC105160809 LOC105160836 LOC105160845 LOC105160847 LOC105160860 LOC105160947 LOC105160964 LOC105160982 LOC105160989 LOC105161001 LOC105161062 LOC105161084 LOC105161086
LOC105161087 LOC105161115 LOC105161164 LOC105161184 LOC105161204 LOC105161209 LOC105161229 LOC105161291 LOC105161296 LOC105161312 LOC105161319 LOC105161321 LOC105161406 LOC105161410 LOC105161447 LOC105161449 LOC105161493 LOC105161541 LOC105161542 LOC105161549 LOC105161579 LOC105161640 LOC105161797 LOC105161845 LOC105161854
LOC105161869 LOC105161871 LOC105161888 LOC105161907 LOC105161915 LOC105161916 LOC105161917 LOC105161927 LOC105161946 LOC105161974 LOC105162008 LOC105162010 LOC105162011 LOC105162018 LOC105162039 LOC105162215 LOC105162232 LOC105162355 LOC105162362 LOC105162398 LOC105162428 LOC105162472 LOC105162484 LOC105162514 LOC105162549
LOC105162568 LOC105162580 LOC105162608 LOC105162635 LOC105162636 LOC105162650 LOC105162665 LOC105162675 LOC105162713 LOC105162733 LOC105162763 LOC105162766 LOC105162806 LOC105162820 LOC105162903 LOC105162904 LOC105162971 LOC105162997 LOC105162999 LOC105163053 LOC105163221 LOC105163228 LOC105163230 LOC105163271 LOC105163272
LOC105163279 LOC105163326 LOC105163333 LOC105163336 LOC105163353 LOC105163360 LOC105163362 LOC105163384 LOC105163478 LOC105163557 LOC105163563 LOC105163586 LOC105163587 LOC105163588 LOC105163610 LOC105163611 LOC105163626 LOC105163645 LOC105163665 LOC105163667 LOC105163686 LOC105163712 LOC105163776 LOC105163854 LOC105163855
LOC105163914 LOC105163932 LOC105163986 LOC105164002 LOC105164108 LOC105164134 LOC105164136 LOC105164232 LOC105164252 LOC105164255 LOC105164277 LOC105164290 LOC105164303 LOC105164351 LOC105164468 LOC105164516 LOC105164520 LOC105164643 LOC105164645 LOC105164705 LOC105164734 LOC105164813 LOC105164824 LOC105164825 LOC105164911
LOC105164947 LOC105165065 LOC105165151 LOC105165155 LOC105165183 LOC105165210 LOC105165245 LOC105165258 LOC105165301 LOC105165310 LOC105165328 LOC105165335 LOC105165452 LOC105165512 LOC105165516 LOC105165551 LOC105165634 LOC105165719 LOC105165720 LOC105165739 LOC105165783 LOC105165789 LOC105165821 LOC105165843 LOC105165853
LOC105165863 LOC105165879 LOC105165888 LOC105165955 LOC105165962 LOC105165963 LOC105165977 LOC105166000 LOC105166001 LOC105166159 LOC105166232 LOC105166235 LOC105166293 LOC105166323 LOC105166399 LOC105166408 LOC105166429 LOC105166522 LOC105166556 LOC105166583 LOC105166586 LOC105166602 LOC105166648 LOC105166697 LOC105166705
LOC105166722 LOC105166774 LOC105166835 LOC105166924 LOC105166929 LOC105166953 LOC105167040 LOC105167202 LOC105167205 LOC105167216 LOC105167217 LOC105167218 LOC105167266 LOC105167267 LOC105167450 LOC105167542 LOC105167573 LOC105167574 LOC105167577 LOC105167578 LOC105167626 LOC105167659 LOC105167705 LOC105167712 LOC105167751
LOC105167792 LOC105167854 LOC105167957 LOC105167974 LOC105167981 LOC105168001 LOC105168074 LOC105168120 LOC105168141 LOC105168172 LOC105168251 LOC105168349 LOC105168376 LOC105168379 LOC105168438 LOC105168498 LOC105168521 LOC105168566 LOC105168571 LOC105168594 LOC105168604 LOC105168658 LOC105168679 LOC105168692 LOC105168744
LOC105168756 LOC105168808 LOC105168812 LOC105168815 LOC105168884 LOC105169041 LOC105169045 LOC105169067 LOC105169113 LOC105169170 LOC105169214 LOC105169243 LOC105169244 LOC105169296 LOC105169346 LOC105169373 LOC105169385 LOC105169400 LOC105169401 LOC105169415 LOC105169424 LOC105169457 LOC105169477 LOC105169487 LOC105169526
LOC105169540 LOC105169548 LOC105169713 LOC105169769 LOC105169790 LOC105169887 LOC105169981 LOC105170040 LOC105170063 LOC105170092 LOC105170251 LOC105170258 LOC105170299 LOC105170306 LOC105170327 LOC105170426 LOC105170445 LOC105170478 LOC105170530 LOC105170618 LOC105170626 LOC105170629 LOC105170674 LOC105170701 LOC105170725
LOC105170776 LOC105170810 LOC105170839 LOC105170890 LOC105170892 LOC105170907 LOC105170919 LOC105171017 LOC105171030 LOC105171063 LOC105171138 LOC105171153 LOC105171168 LOC105171171 LOC105171227 LOC105171236 LOC105171260 LOC105171310 LOC105171398 LOC105171423 LOC105171441 LOC105171491 LOC105171591 LOC105171715 LOC105171752
LOC105171759 LOC105171762 LOC105171766 LOC105171789 LOC105171804 LOC105171810 LOC105171813 LOC105171833 LOC105171872 LOC105171886 LOC105171925 LOC105172009 LOC105172020 LOC105172073 LOC105172108 LOC105172202 LOC105172223 LOC105172274 LOC105172314 LOC105172398 LOC105172444 LOC105172498 LOC105172732 LOC105172840 LOC105172865
LOC105172905 LOC105173024 LOC105173049 LOC105173085 LOC105173144 LOC105173184 LOC105173241 LOC105173280 LOC105173282 LOC105173286 LOC105173375 LOC105173391 LOC105173411 LOC105173599 LOC105173608 LOC105173626 LOC105173630 LOC105173671 LOC105173675 LOC105173680 LOC105173697 LOC105173767 LOC105173785 LOC105173821 LOC105173829
LOC105173835 LOC105173842 LOC105173848 LOC105173863 LOC105173887 LOC105173977 LOC105173984 LOC105174053 LOC105174081 LOC105174102 LOC105174123 LOC105174139 LOC105174158 LOC105174159 LOC105174164 LOC105174182 LOC105174201 LOC105174247 LOC105174348 LOC105174353 LOC105174414 LOC105174415 LOC105174418 LOC105174442 LOC105174448
LOC105174583 LOC105174622 LOC105174665 LOC105174724 LOC105174747 LOC105174816 LOC105174817 LOC105174876 LOC105175001 LOC105175035 LOC105175049 LOC105175084 LOC105175095 LOC105175098 LOC105175132 LOC105175144 LOC105175147 LOC105175153 LOC105175170 LOC105175175 LOC105175186 LOC105175236 LOC105175340 LOC105175343 LOC105175344
LOC105175353 LOC105175373 LOC105175423 LOC105175447 LOC105175509 LOC105175510 LOC105175722 LOC105175817 LOC105175818 LOC105175883 LOC105175900 LOC105175977 LOC105176088 LOC105176163 LOC105176188 LOC105176235 LOC105176271 LOC105176275 LOC105176313 LOC105176321 LOC105176334 LOC105176335 LOC105176357 LOC105176364 LOC105176403
LOC105176444 LOC105176486 LOC105176533 LOC105176586 LOC105176597 LOC105176598 LOC105176621 LOC105176629 LOC105176639 LOC105176649 LOC105176725 LOC105176743 LOC105176744 LOC105176746 LOC105176792 LOC105176933 LOC105176940 LOC105176942 LOC105176960 LOC105177057 LOC105177119 LOC105177337 LOC105177342 LOC105177366 LOC105177378
LOC105177391 LOC105177419 LOC105177421 LOC105177429 LOC105177489 LOC105177504 LOC105177509 LOC105177522 LOC105177606 LOC105177653 LOC105177682 LOC105177715 LOC105177757 LOC105177758 LOC105177817 LOC105177852 LOC105177919 LOC105178056 LOC105178085 LOC105178164 LOC105178194 LOC105178258 LOC105178339 LOC105178343 LOC105178346
LOC105178356 LOC105178387 LOC105178599 LOC105178641 LOC105178689 LOC105178715 LOC105178784 LOC105178835 LOC105178901 LOC105178911 LOC105178926 LOC105178997 LOC105179164 LOC105179165 LOC105179169 LOC105179188 LOC105179209 LOC105179239 LOC105179248 LOC105179272 LOC105179273 LOC105179346 LOC105179397 LOC105179414 LOC105179440
LOC105179453 LOC105179454 LOC105179479 LOC105179555 LOC105179593 LOC105179680 LOC105179693 LOC105179797 LOC105179829 LOC105179836 LOC105179838 LOC105179839 LOC105179843 LOC105179903 LOC105179912 LOC105179915 LOC105179920 LOC105179952 LOC105179954 LOC105180005 LOC105180025 LOC105180055 LOC105180068 LOC105180106 LOC105180202
LOC105180250 LOC105180251 psbC rrn4.5 rrn5 tRNA-Asp tRNA-fM TRNAF-GAA TRNAG-GCC TRNAG-UCC TRNAI-AAU TRNAI-UAU TRNAL-UAA TRNAQ-CUG TRNAQ-UUG TRNAR-CCU TRNAS-AGA TRNAS-CGA TRNAT-CGU TRNAT-UGU TRNAV-AAC TRNAV-UAC TRNAW-CCA
